[NiFe] hydrogenase maturation in Azospirillum lipoferum 4B

Class: Protein modification. Proteins placed by automatic annotation (unreviewed entries).

Member. Genes: hypF (AZOLI_p30072, G7ZE71)
  C-terminal L-cysteinyl-[HypE protein] + carbamoyl phosphate + ATP + H2O = C-terminal S-carboxamide-L-cysteinyl-[HypE protein] + AMP + phosphate + diphosphate + H(+) [RHEA:55636]
